Citrate cycle (TCA cycle) - Sporosarcina psychrophila
KEGG pathway spsy00020
Organism: Sporosarcina psychrophila (Prokaryotes > Bacteria > Bacilli > Sporosarcina)
The steps and any description are KEGG's general ones. This genome's genes are matched to them by orthology.
Class: Metabolism > Carbohydrate metabolism

[Citrate cycle, second carbon oxidation, 2-oxoglutarate => oxaloacetate (module M00011, complete in this genome)]
Step 1: 2-Oxoglutarate + Enzyme N6-(lipoyl)lysine => [Dihydrolipoyllysine-residue succinyltransferase] S-succinyldihydrolipoyllysine. 2-Oxoglutarate + Thiamin diphosphate <=> 3-Carboxy-1-hydroxypropyl-ThPP + CO2 (R00621, EC 1.2.4.2). Catalysed by 2-oxoglutarate dehydrogenase E1 component: AZE41_12150. Then: 3-Carboxy-1-hydroxypropyl-ThPP + Enzyme N6-(lipoyl)lysine <=> [Dihydrolipoyllysine-residue succinyltransferase] S-succinyldihydrolipoyllysine + Thiamin diphosphate (R03316, EC 1.2.4.2). Catalysed by 2-oxoglutarate dehydrogenase E1 component: AZE41_12150. Alternatively: 2-Oxoglutarate + Enzyme N6-(lipoyl)lysine <=> [Dihydrolipoyllysine-residue succinyltransferase] S-succinyldihydrolipoyllysine + CO2 (R01700, EC 1.2.4.2). Catalysed by 2-oxoglutarate dehydrogenase E1 component: AZE41_12150.
Step 2: [Dihydrolipoyllysine-residue succinyltransferase] S-succinyldihydrolipoyllysine <=> Succinyl-CoA + Enzyme N6-(dihydrolipoyl)lysine. Succinyl-CoA + Enzyme N6-(dihydrolipoyl)lysine <=> CoA + [Dihydrolipoyllysine-residue succinyltransferase] S-succinyldihydrolipoyllysine (R02570, EC 2.3.1.61). Catalysed by 2-oxoglutarate dehydrogenase E2 component (dihydrolipoamide succinyltransferase): AZE41_12145.
Step 3: Enzyme N6-(dihydrolipoyl)lysine <=> Enzyme N6-(lipoyl)lysine. Enzyme N6-(dihydrolipoyl)lysine + NAD+ <=> Enzyme N6-(lipoyl)lysine + NADH + H+ (R07618, EC 1.8.1.4). Catalysed by dihydrolipoyl dehydrogenase: AZE41_12400, AZE41_14005, AZE41_16290.
Step 4: Succinyl-CoA <=> Succinate. ATP + Succinate + CoA <=> ADP + Orthophosphate + Succinyl-CoA (R00405, EC 6.2.1.5). Catalysed by succinyl-CoA synthetase alpha subunit: AZE41_15605; succinyl-CoA synthetase beta subunit: sucC (AZE41_15610). Alternatively: Succinyl-CoA + Acetate <=> Acetyl-CoA + Succinate (R10343, EC 2.8.3.18). Catalysed by succinyl-CoA:acetate CoA-transferase: AZE41_00375.
Step 5: Succinate <=> Fumarate. Quinone + Succinate <=> Hydroquinone + Fumarate (R02164, EC 1.3.5.1). Catalysed by succinate dehydrogenase flavoprotein subunit: sdhA (AZE41_08130); succinate dehydrogenase iron-sulfur subunit: sdhB (AZE41_08135).
Step 6: Fumarate <=> (S)-Malate. (S)-Malate <=> Fumarate + H2O (R01082, EC 4.2.1.2). Catalysed by fumarate hydratase, class I: AZE41_03630; fumarate hydratase, class II: AZE41_02165.
Step 7: (S)-Malate => Oxaloacetate. (S)-Malate + NAD+ <=> Oxaloacetate + NADH + H+ (R00342, EC 1.1.1.37). Catalysed by malate dehydrogenase: AZE41_07725, AZE41_20430. Alternatively: (S)-Malate + Quinone <=> Oxaloacetate + Hydroquinone (R00361, EC 1.1.5.4). Catalysed by malate dehydrogenase (quinone): AZE41_00255.

[Citrate cycle, first carbon oxidation, oxaloacetate => 2-oxoglutarate (module M00010, complete in this genome)]
Step 1: Oxaloacetate + Acetyl-CoA <=> Citrate. Citrate + CoA <=> Acetyl-CoA + H2O + Oxaloacetate (R00351, EC 2.3.3.1, 2.3.3.5). Catalysed by citrate synthase: AZE41_07215, AZE41_17340; 2-methylcitrate synthase: AZE41_07715.
Step 2: Citrate <=> Isocitrate. Citrate <=> cis-Aconitate + H2O (R01325, EC 4.2.1.3). Catalysed by aconitate hydratase A / 2-methylisocitrate dehydratase: AZE41_11145. Then: Isocitrate <=> cis-Aconitate + H2O (R01900, EC 4.2.1.3). Catalysed by aconitate hydratase A / 2-methylisocitrate dehydratase: AZE41_11145. Alternatively: Citrate <=> Isocitrate (R01324, EC 4.2.1.3). Catalysed by aconitate hydratase A / 2-methylisocitrate dehydratase: AZE41_11145.
Step 3: Isocitrate => 2-Oxoglutarate. Isocitrate + NADP+ <=> Oxalosuccinate + NADPH + H+ (R01899, EC 1.1.1.42). Catalysed by isocitrate dehydrogenase: AZE41_07720. Then: Oxalosuccinate <=> 2-Oxoglutarate + CO2 (R00268, EC 1.1.1.42). Catalysed by isocitrate dehydrogenase: AZE41_07720. Alternatively: Isocitrate + NADP+ <=> 2-Oxoglutarate + CO2 + NADPH + H+ (R00267, EC 1.1.1.42). Catalysed by isocitrate dehydrogenase: AZE41_07720.

[Pyruvate oxidation, pyruvate => acetyl-CoA (module M00307, complete in this genome)]
Step 1: Pyruvate + Thiamin diphosphate => 2-(alpha-Hydroxyethyl)thiamine diphosphate. Pyruvate + Thiamin diphosphate <=> 2-(alpha-Hydroxyethyl)thiamine diphosphate + CO2 (R00014, EC 1.2.4.1). Catalysed by pyruvate dehydrogenase E1 component subunit alpha: AZE41_16305; pyruvate dehydrogenase E1 component subunit beta: AZE41_16300.
Step 2: 2-(alpha-Hydroxyethyl)thiamine diphosphate + Enzyme N6-(lipoyl)lysine <=> [Dihydrolipoyllysine-residue acetyltransferase] S-acetyldihydrolipoyllysine + Thiamin diphosphate (R03270, EC 1.2.4.1). Catalysed by pyruvate dehydrogenase E1 component subunit alpha: AZE41_16305; pyruvate dehydrogenase E1 component subunit beta: AZE41_16300.
Step 3: [Dihydrolipoyllysine-residue acetyltransferase] S-acetyldihydrolipoyllysine <=> Acetyl-CoA + Enzyme N6-(dihydrolipoyl)lysine. Acetyl-CoA + Enzyme N6-(dihydrolipoyl)lysine <=> CoA + [Dihydrolipoyllysine-residue acetyltransferase] S-acetyldihydrolipoyllysine (R02569, EC 2.3.1.12). Catalysed by pyruvate dehydrogenase E2 component (dihydrolipoyllysine-residue acetyltransferase): AZE41_16295.
  Alternative to steps 1-3: Pyruvate => Acetyl-CoA. Pyruvate + CoA + NAD+ <=> Acetyl-CoA + CO2 + NADH + H+ (R00209, EC 1.2.1.104). Catalysed by pyruvate dehydrogenase E1 component subunit alpha: AZE41_16305; pyruvate dehydrogenase E1 component subunit beta: AZE41_16300; dihydrolipoyl dehydrogenase: AZE41_12400, AZE41_14005, AZE41_16290; pyruvate dehydrogenase E2 component (dihydrolipoyllysine-residue acetyltransferase): AZE41_16295.
Step 4: Enzyme N6-(dihydrolipoyl)lysine <=> Enzyme N6-(lipoyl)lysine. Reaction R07618 (AZE41_12400, AZE41_14005, AZE41_16290), as in step 3 of module M00011.

[Further reactions]
  Oxaloacetate => Phosphoenolpyruvate. ATP + Oxaloacetate <=> ADP + Phosphoenolpyruvate + CO2 (R00341, EC 4.1.1.49). Catalysed by phosphoenolpyruvate carboxykinase (ATP): AZE41_05425.
  Pyruvate => Oxaloacetate. ATP + Pyruvate + HCO3- <=> ADP + Orthophosphate + Oxaloacetate (R00344, EC 6.4.1.1). Catalysed by pyruvate carboxylase: AZE41_16225.

[Modules complete in this genome]
  Citrate cycle, first carbon oxidation, oxaloacetate => 2-oxoglutarate (M00010)
  Citrate cycle, second carbon oxidation, 2-oxoglutarate => oxaloacetate (M00011)
  Gluconeogenesis, oxaloacetate => fructose-6P (M00003)
  Pyruvate oxidation, pyruvate => acetyl-CoA (M00307)
  Methylcitrate cycle (M00982)
